5-phospho-alpha-D-ribose 1-diphosphate biosynthesis in Aliiroseovarius pelagivivens

Class: Metabolic intermediate biosynthesis. Proteins placed by automatic annotation (unreviewed entries).

Sub-pathway: 5-phospho-alpha-D-ribose 1-diphosphate from D-ribose 5-phosphate (route I)
Step 1 of 1: ribose-phosphate diphosphokinase (EC 2.7.6.1). Genes: prs (ALP8811_00287, A0A2R8AGZ0)
  D-ribose 5-phosphate + ATP = 5-phospho-alpha-D-ribose 1-diphosphate + AMP + H(+) [RHEA:15609]

Not placed at a step:
Member: phosphopentomutase (EC 5.4.2.7). Genes: deoB (ALP8811_00499, A0A2R8AI03)
  alpha-D-ribose 1-phosphate = D-ribose 5-phosphate [RHEA:18793]
  2-deoxy-alpha-D-ribose 1-phosphate = 2-deoxy-D-ribose 5-phosphate [RHEA:27658]
